Pathway: Vancomycin resistance - Thiorhodovibrio frisius
KEGG pathway tfri01502
Organism: Thiorhodovibrio frisius (Prokaryotes > Bacteria > other Gammaproteobacteria > Thiorhodovibrio)
Genes are placed on KEGG's reference pathway by orthology. The organism may not use every step.
Only part of this genome's gene assignments is listed here.
Class: Human Diseases > Drug resistance: antimicrobial

Genes:
* mraY (Thiofri_04398): phospho-N-acetylmuramoyl-pentapeptide-transferase [K01000; EC 2.7.8.13]
* dadX (Thiofri_04650): alanine racemase [K01775; EC 5.1.1.1]
* ddl (Thiofri_04392): D-alanine-D-alanine ligase [K01921; EC 6.3.2.4]
* murF (Thiofri_04399): UDP-N-acetylmuramoyl-tripeptide--D-alanyl-D-alanine ligase [K01929; EC 6.3.2.10]
* murG (Thiofri_04395): UDP-N-acetylglucosamine--N-acetylmuramyl-(pentapeptide) pyrophosphoryl-undecaprenol N-acetylglucosamine transferase [K02563; EC 2.4.1.227]
